A KEGG organism pathway
Organism: Drechmeria coniospora (Eukaryotes > Fungi > Ascomycetes > Sordariomycetes)
Derived from the reference map by orthology, which does not show that the pathway is active here.

## Interactions and regulation (reference wiring, genes placed by orthology)
DCS_01034 binds DCS_03549.
DCS_03549 binds DCS_02109.
The complex of DCS_01034 + DCS_03549 + DCS_02109 inhibits the complex of DCS_02577 + DCS_07121 + DCS_03885 + DCS_04844 by phosphorylation.
The complex of DCS_01034 + DCS_03549 + DCS_02109 activates DCS_00587.
DCS_00587 activates DCS_00597.
DCS_00597 inhibits the complex of DCS_02577 + DCS_07121 + DCS_03885 + DCS_04844 by dephosphorylation.
DCS_02577 activates DCS_07121.
DCS_07121 binds DCS_04844 and DCS_03885.
DCS_03885 binds DCS_04844.
DCS_01093 activates 1-Phosphatidyl-D-myo-inositol by phosphorylation.
DCS_05618 activates DCS_07051.
DCS_01474 binds DCS_07051.
The complex of DCS_07051 + DCS_01474 indirectly activates DCS_07856.
The complex of DCS_07051 + DCS_01474 activates DCS_00878.
DCS_00878 activates DCS_07856.
DCS_07877 activates DCS_07856.
DCS_07877 inhibits the complex of DCS_07856 + Phosphatidylethanolamine.
DCS_01630 activates DCS_07051 and DCS_07856.

## Genes
DCS_01034 (63713677): (RefSeq) meiotic regulator-interacting protein [K07204]
DCS_03549 (63716192): (RefSeq) TOR kinase [K07203; EC 2.7.11.1]
DCS_02109 (63714752): (RefSeq) WD-repeat protein pop3 [K08266]
DCS_02577 (63715220): (RefSeq) Serine/threonine-protein kinase [K08269; EC 2.7.11.1]
DCS_07121 (63719764): (RefSeq) autophagy protein Atg13 [K08331]
DCS_04844 (63717487): (RefSeq) DUF1649 domain protein [K19730]
DCS_03885 (63716528): (RefSeq) Autophagy-related protein 11 [K08330]
DCS_00587 (63713230): (RefSeq) TOR signaling pathway regulator [K17606]
DCS_00597 (63713240): (RefSeq) calcineurin-like phosphoesterase [K04382; EC 3.1.3.16]
DCS_06484 (63719127): (RefSeq) autophagy protein Apg9 [K17907]
DCS_01694 (63714337): (RefSeq) hypothetical protein [K17906]
DCS_08020 (63720663): (RefSeq) protein-vacuolar targeting protein Atg18 [K17908]
DCS_06112 (63718755): (RefSeq) Autophagy-related protein 6 [K08334]
DCS_01093 (63713736): (RefSeq) Phosphatidylinositol Kinase [K00914; EC 2.7.1.137]
DCS_00733 (63713376): (RefSeq) phosphoinositide 3-kinase regulatory subunit 4 [K08333; EC 2.7.11.1]
DCS_07051 (63719694): (RefSeq) putative APG12-component of the autophagic system [K08336]
DCS_01474 (63714117): (RefSeq) ATG5 protein [K08339]
DCS_01630 (63714273): (RefSeq) E1-like protein-activating enzyme Gsa7p/Apg7p [K08337]
DCS_05618 (63718261): (RefSeq) hypothetical protein [K17888]
DCS_00878 (63713521): (RefSeq) Autophagy-related protein 3 [K08343]
DCS_07856 (63720499): (RefSeq) microtubule-associated protein [K08341]
DCS_07877 (63720520): (RefSeq) peptidase family C54 [K08342; EC 3.4.22.-]

This pathway is Autophagy - other - Drechmeria coniospora.
KEGG pathway dcon04136
Class: Cellular Processes > Transport and catabolism

Autophagy is a degradative pathway for the removal of cytoplasmic materials in eukaryotic cells, and is characterized by the formation of a double-membrane structure called the autophagosome, either in a housekeeping capacity or during stress and senescence. The process of autophagy could be divided into several stages: induction, vesicle nucleation, elongation and closure, and fusion and digestion. Most essential autophagic machineries are conserved throughout eukaryotes (see map04140 for animals and map04138 for fungi). This map is for other eukaryotes including plants and protists, where autophagy related genes (ATGs) play similar roles in the life cycle. However, autophagy has been relatively less studied in lower eukaryotes.
